Isopentenyl diphosphate biosynthesis via DXP pathway in Iodobacter ciconiae

Class: Isoprenoid biosynthesis. Proteins placed by automatic annotation (unreviewed entries).

Sub-pathway: isopentenyl diphosphate from 1-deoxy-D-xylulose 5-phosphate
Step 1 of 6: 1-deoxy-D-xylulose-5-phosphate reductoisomerase (EC 1.1.1.267). Genes: dxr (EJO50_06355, A0A3S8ZRP6)
  2-C-methyl-D-erythritol 4-phosphate + NADP(+) = 1-deoxy-D-xylulose 5-phosphate + NADPH + H(+) [RHEA:13717]
Step 2 of 6: 2-C-methyl-D-erythritol 4-phosphate cytidylyltransferase (EC 2.7.7.60). Genes: ispD (EJO50_14760, A0A3S8ZVX6)
  2-C-methyl-D-erythritol 4-phosphate + CTP + H(+) = 4-CDP-2-C-methyl-D-erythritol + diphosphate [RHEA:13429]
Step 3 of 6: 4-(cytidine 5'-diphospho)-2-C-methyl-D-erythritol kinase (EC 2.7.1.148). Genes: ispE (EJO50_13315, A0A3S8ZXJ4)
  4-CDP-2-C-methyl-D-erythritol + ATP = 4-CDP-2-C-methyl-D-erythritol 2-phosphate + ADP + H(+) [RHEA:18437]
Step 4 of 6: 2-C-methyl-D-erythritol 2,4-cyclodiphosphate synthase (EC 4.6.1.12). Genes: ispF (EJO50_14765, A0A3S8ZVS9)
  4-CDP-2-C-methyl-D-erythritol 2-phosphate = 2-C-methyl-D-erythritol 2,4-cyclic diphosphate + CMP [RHEA:23864]
Step 5 of 6: (E)-4-hydroxy-3-methylbut-2-enyl-diphosphate synthase (flavodoxin) (EC 1.17.7.3). Genes: ispG (EJO50_05750, A0A3S8ZRA0)
  (2E)-4-hydroxy-3-methylbut-2-enyl diphosphate + oxidized [flavodoxin] + H2O + 2 H(+) = 2-C-methyl-D-erythritol 2,4-cyclic diphosphate + reduced [flavodoxin] [RHEA:43604]
Step 6 of 6: 4-hydroxy-3-methylbut-2-enyl diphosphate reductase (EC 1.17.7.4). Genes: ispH (EJO50_07790, A0A3S8ZXA5)
  dimethylallyl diphosphate + 2 oxidized [2Fe-2S]-[ferredoxin] + H2O = (2E)-4-hydroxy-3-methylbut-2-enyl diphosphate + 2 reduced [2Fe-2S]-[ferredoxin] + 2 H(+) [RHEA:24825]
  isopentenyl diphosphate + 2 oxidized [2Fe-2S]-[ferredoxin] + H2O = (2E)-4-hydroxy-3-methylbut-2-enyl diphosphate + 2 reduced [2Fe-2S]-[ferredoxin] + 2 H(+) [RHEA:24488]
